# Nucleotide excision repair - Bacillus pseudomycoides 219298
KEGG pathway bmyc03420
Organism: Bacillus pseudomycoides 219298 (Prokaryotes > Bacteria > Bacilli > Bacillus)
Derived from the reference map by orthology, which does not show that the pathway is active here.
Class: Genetic Information Processing > Replication and repair

[Genes]
  mfd (DJ92_2644): transcription-repair coupling factor [K03723; EC 5.6.2.4]
  uvrA (DJ92_2224): excinuclease ABC subunit [K03701]
  uvrB (DJ92_2225): excinuclease ABC subunit [K03702]
  uvrC (DJ92_1605): excinuclease ABC subunit [K03703]
